Organism: Ornithinicoccus hortensis. Proteins placed by automatic annotation (unreviewed entries).

Sub-pathway: protein N(6)-(lipoyl)lysine from octanoyl-[acyl-carrier-protein]
Step 1 of 2: lipoyl(octanoyl) transferase (EC 2.3.1.181). Genes: lipB (FB467_1701, A0A542YRB0)
  octanoyl-[ACP] + L-lysyl-[protein] = N(6)-octanoyl-L-lysyl-[protein] + holo-[ACP] + H(+) [RHEA:17665]
Step 2 of 2: lipoyl synthase (EC 2.8.1.8). Genes: lipA (FB467_1698, A0A542YR57)
  [[Fe-S] cluster scaffold protein carrying a second [4Fe-4S](2+) cluster] + N(6)-octanoyl-L-lysyl-[protein] + 2 oxidized [2Fe-2S]-[ferredoxin] + 2 S-adenosyl-L-methionine + 4 H(+) = [[Fe-S] cluster scaffold protein] + N(6)-[(R)-dihydrolipoyl]-L-lysyl-[protein] + 4 Fe(3+) + 2 hydrogen sulfide + 2 5'-deoxyadenosine + 2 L-methionine + 2 reduced [2Fe-2S]-[ferredoxin] [RHEA:16585]

Pathway: protein lipoylation via endogenous pathway (protein modification) in Ornithinicoccus hortensis.
